Pathway: Xylene degradation - Thermoleophilum album
KEGG pathway talu00622
Organism: Thermoleophilum album (Prokaryotes > Bacteria > Actinomycetota > Thermoleophilum)
Genes are placed on KEGG's reference pathway by orthology. The organism may not use every step.
Class: Metabolism > Xenobiotics biodegradation and metabolism

Reactions
  4-Methylcatechol => 2-Hydroxy-5-methyl-cis,cis-muconic semialdehyde. 4-Methylcatechol + Oxygen <=> 2-Hydroxy-5-methyl-cis,cis-muconic semialdehyde (R05295, EC 1.13.11.2). Catalysed by catechol 2,3-dioxygenase: JDY09_03805.
  2,3-Dihydroxytoluene => 2-Hydroxy-6-keto-2,4-heptadienoate. 2,3-Dihydroxytoluene + Oxygen <=> 2-Hydroxy-6-keto-2,4-heptadienoate (R04089, EC 1.13.11.2). Catalysed by catechol 2,3-dioxygenase: JDY09_03805.
